A KEGG organism pathway
Organism: Corynebacterium suedekumii (Prokaryotes > Bacteria > Actinomycetota > Corynebacterium)
Projected from a reference pathway through KEGG orthologs, so not all of it need apply to this organism.
Only part of this genome's gene assignments is listed here.

Genes:
* ligA (QP029_09900): NAD-dependent DNA ligase LigA [K01972; EC 6.5.1.2]
* dnaE (QP029_12980): DNA polymerase III subunit alpha [K02337; EC 2.7.7.7]
* dnaN (QP029_03920): DNA polymerase III subunit beta [K02338; EC 2.7.7.7]
* holA (QP029_00105): DNA polymerase III subunit delta [K02340; EC 2.7.7.7]
* QP029_05195: DNA polymerase III subunit delta' [K02341; EC 2.7.7.7]
* QP029_04915: exonuclease domain-containing protein [K02342; EC 2.7.7.7]
* QP029_09880: 3'-5' exonuclease [K02342; EC 2.7.7.7]
* QP029_10145: exonuclease domain-containing protein [K02342; EC 2.7.7.7]
* QP029_12905: 3'-5' exonuclease [K02342; EC 2.7.7.7]
* QP029_04875: DNA polymerase III subunit gamma and tau [K02343; EC 2.7.7.7]
* ssb (QP029_00745): single-stranded DNA-binding protein [K03111]
* QP029_03555: single-stranded DNA-binding protein [K03111]
* xseA (QP029_08630): exodeoxyribonuclease VII large subunit [K03601; EC 3.1.11.6]
* QP029_08625: exodeoxyribonuclease VII small subunit [K03602; EC 3.1.11.6]
* QP029_07200: UvrD-helicase domain-containing protein [K03657; EC 5.6.2.4]
* pcrA (QP029_07680): DNA helicase PcrA [K03657; EC 5.6.2.4]

Name of this pathway: Mismatch repair - Corynebacterium suedekumii
KEGG pathway csue03430
Class: Genetic Information Processing > Replication and repair

DNA mismatch repair (MMR) is a highly conserved biological pathway that plays a key role in maintaining genomic stability. MMR corrects DNA mismatches generated during DNA replication, thereby preventing mutations from becoming permanent in dividing cells. MMR also suppresses homologous recombination and was recently shown to play a role in DNA damage signaling. Defects in MMR are associated with genome-wide instability, predisposition to certain types of cancer including HNPCC, resistance to certain chemotherapeutic agents, and abnormalities in meiosis and sterility in mammalian systems. The Escherichia coli MMR pathway has been extensively studied and is well characterized. In E. coli, the mismatch-activated MutS-MutL-ATP complex licenses MutH to incise the nearest unmethylated GATC sequence. UvrD and an exonuclease generate a gap. This gap is filled by pol III and DNA ligase. The GATC sites are then methylated by Dam. Several human MMR proteins have been identified based on their homology to E. coli MMR proteins. These include human homologs of MutS and MutL. Although E. coli MutS and MutL proteins are homodimers, human MutS and MutL homologs are heterodimers. The role of hemimethylated dGATC sites as a signal for strand discrimination is not conserved from E. coli to human. Human MMR is presumed to be nick-directed in vivo, and is thought to discriminate daughter and template strands using a strand-specific nick.
